Organism: Cnuibacter physcomitrellae. Proteins placed by automatic annotation (unreviewed entries).

Sub-pathway: menaquinol from 1,4-dihydroxy-2-naphthoate
Step 1 of 2: 1,4-dihydroxy-2-naphthoate polyprenyltransferase (EC 2.5.1.74). Genes: menA (B5808_03540, A0A1X9LR71)
  an all-trans-polyprenyl diphosphate + 1,4-dihydroxy-2-naphthoate + H(+) = a 2-demethylmenaquinol + CO2 + diphosphate [RHEA:26478]
Step 2 of 2: demethylmenaquinone methyltransferase (EC 2.1.1.163). Genes: menG (B5808_14230, A0A1X9LQB3)
  a 2-demethylmenaquinol + S-adenosyl-L-methionine = a menaquinol + S-adenosyl-L-homocysteine + H(+) [RHEA:42640]

Not placed at a step:
Member: o-succinylbenzoate synthase (EC 4.2.1.113). Genes: menC (B5808_03525, A0A1X9LGY8)
  (1R,6R)-6-hydroxy-2-succinyl-cyclohexa-2,4-diene-1-carboxylate = 2-succinylbenzoate + H2O [RHEA:10196]
Member: 2-succinyl-5-enolpyruvyl-6-hydroxy-3-cyclohexene-1-carboxylic-acid synthase (EC 2.2.1.9). Genes: menD (B5808_03555, A0A1X9LGX8)
  isochorismate + 2-oxoglutarate + H(+) = 5-enolpyruvoyl-6-hydroxy-2-succinyl-cyclohex-3-ene-1-carboxylate + CO2 [RHEA:25593]
Member: 1,4-dihydroxy-2-naphthoyl-CoA synthase (EC 4.1.3.36). Genes: menB (B5808_03530, A0A1X9LJC5)
  2-succinylbenzoyl-CoA + H(+) = 1,4-dihydroxy-2-naphthoyl-CoA + H2O [RHEA:26562]
Other members. Genes: B5808_13805 (A0A1X9LQD1)

Pathway: menaquinone biosynthesis (quinol/quinone metabolism) in Cnuibacter physcomitrellae.
